Organism: Nocardioides iriomotensis. Proteins placed by automatic annotation (unreviewed entries).

Member: 6-carboxytetrahydropterin synthase (EC 4.1.2.50). Genes: ETU37_19145 (A0A4Q5IVR2)
  7,8-dihydroneopterin 3'-triphosphate + H2O = 6-carboxy-5,6,7,8-tetrahydropterin + triphosphate + acetaldehyde + 2 H(+) [RHEA:27966]

Pathway: 7-cyano-7-deazaguanine biosynthesis (purine metabolism) in Nocardioides iriomotensis.
